L-phenylalanine degradation in Paracoccus tegillarcae

Class: Amino-acid degradation. Proteins placed by automatic annotation (unreviewed entries).

Other members. Genes: fahA (CUV01_15395, A0A2K9EHY4)
